Organism: Vaccinium macrocarpon
Source: MapMan bin assignment (PLAZA 5.0)

Genes assigned to this bin (1):
- vmacro19160

MapMan bin: Lipid metabolism > sphingolipid biosynthesis > serine C-palmitoyltransferase complex > catalytic subunit LCB2
Identifier: 5.4.1.2
Parent bin: Lipid metabolism > sphingolipid biosynthesis > serine C-palmitoyltransferase complex
